Taurine and hypotaurine metabolism - Spiribacter roseus
KEGG pathway sros00430
Organism: Spiribacter roseus (Prokaryotes > Bacteria > other Gammaproteobacteria > Spiribacter)
The steps and any description are KEGG's general ones. This genome's genes are matched to them by orthology.
Class: Metabolism > Metabolism of other amino acids

Reactions:
  Acetyl-CoA <=> Acetyl phosphate. Acetyl-CoA + Orthophosphate <=> CoA + Acetyl phosphate (R00230, EC 2.3.1.8). Catalysed by phosphate acetyltransferase: BBH56_04810.
  L-Cysteate => Taurine. L-Cysteate <=> Taurine + CO2 (R01682, EC 4.1.1.15). Catalysed by glutamate decarboxylase: BBH56_01925.
  L-Glutamate => 2-Oxoglutarate. L-Glutamate + NAD+ + H2O <=> 2-Oxoglutarate + Ammonia + NADH + H+ (R00243, EC 1.4.1.2). Catalysed by glutamate dehydrogenase: BBH56_08855.
  Taurine => 5-L-Glutamyl-taurine. (5-L-Glutamyl)-peptide + Taurine <=> Peptide + 5-L-Glutamyl-taurine (R01687, EC 2.3.2.2). Catalysed by gamma-glutamyltranspeptidase / glutathione hydrolase: BBH56_02815.
  3-Sulfino-L-alanine => Hypotaurine. 3-Sulfino-L-alanine <=> Hypotaurine + CO2 (R02466, EC 4.1.1.15). Catalysed by glutamate decarboxylase: BBH56_01925.
